D-gluconate degradation in Bondarzewia mesenterica

Class: Carbohydrate acid metabolism. Proteins placed by automatic annotation (unreviewed entries).

Member: gluconokinase (EC 2.7.1.12). Genes: EW146_g8108 (A0A4S4LIW8)
  D-gluconate + ATP = 6-phospho-D-gluconate + ADP + H(+) [RHEA:19433]
